CTP biosynthesis via salvage pathway in Neogale vison

Class: Pyrimidine metabolism. Proteins placed by automatic annotation (unreviewed entries).

Sub-pathway: CTP from cytidine
Step 1 of 3: uridine/cytidine kinase (EC 2.7.1.48). Genes: UCK1 (A0A8C7BMA9)
  uridine + ATP = UMP + ADP + H(+) [RHEA:16825]
  cytidine + ATP = CMP + ADP + H(+) [RHEA:24674]
Step 1 of 3: uridine/cytidine kinase (EC 2.7.1.48). Genes: UCK1 (U6DBS1), UCK2 (U6DTN8), F8WAC3 (U6E0V3), UCKL1 (A0A8C7BP09)
  cytidine + ATP = CMP + ADP + H(+) [RHEA:24674]
  uridine + ATP = UMP + ADP + H(+) [RHEA:16825]
